Organism: Brachypodium distachyon
Source: MapMan bin assignment (PLAZA 5.0)

Genes assigned to this bin (2):
- LOC100831472 (serine/threonine-protein phosphatase 2A 65 kDa regulatory subunit A)
- LOC100846752 (serine/threonine-protein phosphatase 2A 65 kDa regulatory subunit A)

MapMan bin: Cell cycle organisation > cytokinesis > preprophase microtubule organization > TON1-TRM-PP2A (TTP) preprophase band formation complex > scaffolding component PP2A-phosphatase
Identifier: 13.4.1.2.4
Parent bin: Cell cycle organisation > cytokinesis > preprophase microtubule organization > TON1-TRM-PP2A (TTP) preprophase band formation complex
